Aminoacyl-tRNA biosynthesis - Candidatus Blochmanniella floridana
KEGG pathway bfl00970
Organism: Candidatus Blochmanniella floridana (Prokaryotes > Bacteria > Enterobacteria > Blochmanniella)
Derived from the reference map by orthology, which does not show that the pathway is active here.
Class: Genetic Information Processing > Translation

[Reactions]
- L-Tyrosine => L-Tyrosyl-tRNA(Tyr). ATP + L-Tyrosine + tRNA(Tyr) <=> AMP + Diphosphate + L-Tyrosyl-tRNA(Tyr) (R02918, EC 6.1.1.1). Catalysed by tyrosyl-tRNA synthetase: tyrS (Bfl371).
- L-Alanine => L-Alanyl-tRNA. ATP + L-Alanine + tRNA(Ala) <=> AMP + Diphosphate + L-Alanyl-tRNA (R03038, EC 6.1.1.7). Catalysed by alanyl-tRNA synthetase: alaS (Bfl168).
- L-Arginine => L-Arginyl-tRNA(Arg). ATP + L-Arginine + tRNA(Arg) <=> AMP + Diphosphate + L-Arginyl-tRNA(Arg) (R03646, EC 6.1.1.19). Catalysed by arginyl-tRNA synthetase: argS (Bfl453).
- L-Asparagine => L-Asparaginyl-tRNA(Asn). ATP + L-Asparagine + tRNA(Asn) <=> AMP + Diphosphate + L-Asparaginyl-tRNA(Asn) (R03648, EC 6.1.1.22). Catalysed by asparaginyl-tRNA synthetase: asnS (Bfl421).
- L-Cysteine => L-Cysteinyl-tRNA(Cys). ATP + L-Cysteine + tRNA(Cys) <=> AMP + Diphosphate + L-Cysteinyl-tRNA(Cys) (R03650, EC 6.1.1.16). Catalysed by cysteinyl-tRNA synthetase: cysS (Bfl304).
- L-Glutamine => Glutaminyl-tRNA. ATP + L-Glutamine + tRNA(Gln) <=> AMP + Diphosphate + Glutaminyl-tRNA (R03652, EC 6.1.1.18). Catalysed by glutaminyl-tRNA synthetase: glnS (Bfl324).
- Glycine => Glycyl-tRNA(Gly). ATP + Glycine + tRNA(Gly) <=> AMP + Diphosphate + Glycyl-tRNA(Gly) (R03654, EC 6.1.1.14). Catalysed by glycyl-tRNA synthetase alpha chain: glyQ (Bfl020); glycyl-tRNA synthetase beta chain: glyS (Bfl021).
- L-Histidine => L-Histidyl-tRNA(His). ATP + L-Histidine + tRNA(His) <=> AMP + Diphosphate + L-Histidyl-tRNA(His) (R03655, EC 6.1.1.21). Catalysed by histidyl-tRNA synthetase: hisS (Bfl531).
- L-Isoleucine => L-Isoleucyl-tRNA(Ile). ATP + L-Isoleucine + tRNA(Ile) <=> AMP + Diphosphate + L-Isoleucyl-tRNA(Ile) (R03656, EC 6.1.1.5). Catalysed by isoleucyl-tRNA synthetase: ileS (Bfl118).
- L-Leucine => L-Leucyl-tRNA. ATP + L-Leucine + tRNA(Leu) <=> AMP + Diphosphate + L-Leucyl-tRNA (R03657, EC 6.1.1.4). Catalysed by leucyl-tRNA synthetase: leuS (Bfl313).
- L-Lysine => L-Lysyl-tRNA. ATP + L-Lysine + tRNA(Lys) <=> AMP + Diphosphate + L-Lysyl-tRNA (R03658, EC 6.1.1.6). Catalysed by lysyl-tRNA synthetase, class II: lysS (Bfl262).
- L-Methionine => L-Methionyl-tRNA. ATP + L-Methionine + tRNA(Met) <=> AMP + Diphosphate + L-Methionyl-tRNA (R03659, EC 6.1.1.10). Catalysed by methionyl-tRNA synthetase: metG (Bfl471).
- L-Methionyl-tRNA + 10-Formyltetrahydrofolate <=> Tetrahydrofolate + N-Formylmethionyl-tRNA (R03940, EC 2.1.2.9). Catalysed by methionyl-tRNA formyltransferase: fmt (Bfl218).
- L-Phenylalanine => L-Phenylalanyl-tRNA(Phe). ATP + L-Phenylalanine + tRNA(Phe) <=> AMP + Diphosphate + L-Phenylalanyl-tRNA(Phe) (R03660, EC 6.1.1.20). Catalysed by phenylalanyl-tRNA synthetase alpha chain: pheS (Bfl355); phenylalanyl-tRNA synthetase beta chain: pheT (Bfl356).
- L-Proline => L-Prolyl-tRNA(Pro). ATP + L-Proline + tRNA(Pro) <=> AMP + Diphosphate + L-Prolyl-tRNA(Pro) (R03661, EC 6.1.1.15). Catalysed by prolyl-tRNA synthetase: proS (Bfl289).
- L-Serine => L-Seryl-tRNA(Ser). ATP + L-Serine + tRNA(Ser) <=> AMP + Diphosphate + L-Seryl-tRNA(Ser) (R03662, EC 6.1.1.11). Catalysed by seryl-tRNA synthetase: serS (Bfl384).
- L-Threonine => L-Threonyl-tRNA(Thr). ATP + L-Threonine + tRNA(Thr) <=> AMP + Diphosphate + L-Threonyl-tRNA(Thr) (R03663, EC 6.1.1.3). Catalysed by threonyl-tRNA synthetase: thrS (Bfl351).
- L-Tryptophan => L-Tryptophanyl-tRNA(Trp). ATP + L-Tryptophan + tRNA(Trp) <=> AMP + Diphosphate + L-Tryptophanyl-tRNA(Trp) (R03664, EC 6.1.1.2). Catalysed by tryptophanyl-tRNA synthetase: trpS (Bfl569).
- L-Valine => L-Valyl-tRNA(Val). ATP + L-Valine + tRNA(Val) <=> AMP + Diphosphate + L-Valyl-tRNA(Val) (R03665, EC 6.1.1.9). Catalysed by valyl-tRNA synthetase: valS (Bfl033).
- L-Aspartate => L-Aspartyl-tRNA(Asp). tRNA(Asp) + L-Aspartate + ATP <=> L-Aspartyl-tRNA(Asp) + Diphosphate + AMP (R05577, EC 6.1.1.12). Catalysed by aspartyl-tRNA synthetase: aspS (Bfl452).
- L-Glutamate => L-Glutamyl-tRNA(Glu). tRNA(Glu) + L-Glutamate + ATP <=> L-Glutamyl-tRNA(Glu) + Diphosphate + AMP (R05578, EC 6.1.1.17). Catalysed by glutamyl-tRNA synthetase: gltX (Bfl504).
- L-Serine => L-Seryl-tRNA(Sec). ATP + L-Serine + tRNA(Sec) <=> AMP + Diphosphate + L-Seryl-tRNA(Sec) (R08218, EC 6.1.1.11). Catalysed by seryl-tRNA synthetase: serS.

[Other genes on the map]
- tRNA-Ala (Bfl596): tRNA-Ala [K14218]
- tRNA-Arg-2 (Bfl501): tRNA-Arg [K14219]
- tRNA-Arg1 (Bfl585): tRNA-Arg [K14219]
- tRNA-Arg4 (Bfl171): tRNA-Arg [K14219]
- tRNA-Arg3 (Bfl306): tRNA-Arg [K14219]
- tRNA-Asn (Bfl458): tRNA-Asn [K14220]
- tRNA-Asp (Bfl595): tRNA-Asp [K14221]
- tRNA-Cys (Bfl414): tRNA-Cys [K14222]
- tRNA-Gln (Bfl319): tRNA-Gln [K14223]
- tRNA-Glu (Bfl553): tRNA-Glu [K14224]
- tRNA-Gly1 (Bfl187): tRNA-Gly [K14225]
- tRNA-Gly2 (Bfl076): tRNA-Gly [K14225]
- tRNA-His (Bfl584): tRNA-His [K14226]
- tRNA-Ile (Bfl631): tRNA-Ile [K14227]
- tRNA-Leu5 (Bfl039): tRNA-Leu [K14228]
- tRNA-Leu1 (Bfl583): tRNA-Leu [K14228]
- tRNA-Leu2 (Bfl413): tRNA-Leu [K14228]
- tRNA-Leu3 (Bfl320): tRNA-Leu [K14228]
- tRNA-Leu4 (Bfl101): tRNA-Leu [K14228]
- tRNA-Lys2 (Bfl416): tRNA-Lys [K14229]
- tRNA-Lys1 (Bfl506): tRNA-Lys [K14229]
- tRNA-Met3 (Bfl055): tRNA-Met [K14230]
- tRNA-Met1 (Bfl321): tRNA-Met1 [K14230]
- tRNA-Met2 (Bfl102): tRNA-Met [K14230]
- tRNA-Phe (Bfl068): tRNA-Phe [K14231]
- tRNA-Pro (Bfl582): tRNA-Pro [K14232]
- tRNA-Ser1 (Bfl457): tRNA-Ser [K14233]
- tRNA-Ser4 (Bfl170): tRNA-Ser [K14233]
- tRNA-Ser3 (Bfl417): tRNA-Ser [K14233]
- tRNA-Ser2 (Bfl456): tRNA-Ser [K14233]
- tRNA-Thr3 (Bfl185): tRNA-Thr [K14234]
- tRNA-Thr2 (Bfl188): tRNA-Thr [K14234]
- tRNA-Thr1 (Bfl227): tRNA-Thr [K14234]
- tRNA-Trp (Bfl594): tRNA-Trp [K14235]
- tRNA-Tyr (Bfl186): tRNA-Tyr [K14236]
- tRNA-Val1 (Bfl505): tRNA-Val [K14237]
- tRNA-Val2 (Bfl365): tRNA-Val [K14237]

[Compounds on the reference map, across all species]
L-Glutamate; Glycine; L-Alanine; L-Lysine; L-Aspartate; L-Arginine; L-Glutamine; L-Serine; L-Methionine; L-Tryptophan; L-Phenylalanine; L-Tyrosine; L-Cysteine; Tetrahydrofolate; L-Leucine; L-Histidine; L-Proline; L-Asparagine; L-Valine; L-Threonine; 10-Formyltetrahydrofolate; L-Isoleucine; L-Alanyl-tRNA; O-Phospho-L-serine; L-Lysyl-tRNA; L-Leucyl-tRNA; L-Arginyl-tRNA(Arg); Glutaminyl-tRNA; Glycyl-tRNA(Gly); L-Methionyl-tRNA; L-Seryl-tRNA(Ser); L-Valyl-tRNA(Val); L-Prolyl-tRNA(Pro); L-Tyrosyl-tRNA(Tyr); L-Aspartyl-tRNA(Asp); L-Glutamyl-tRNA(Glu); L-Histidyl-tRNA(His); L-Threonyl-tRNA(Thr); L-Cysteinyl-tRNA(Cys); L-Isoleucyl-tRNA(Ile); N-Formylmethionyl-tRNA; L-Asparaginyl-tRNA(Asn); L-Phenylalanyl-tRNA(Phe); L-Tryptophanyl-tRNA(Trp); L-Glutamyl-tRNA(Gln); L-Aspartyl-tRNA(Asn); L-Seryl-tRNA(Sec); L-Selenocysteinyl-tRNA(Sec); L-Pyrrolysine; O-Phosphoseryl-tRNA(Sec); O-Phosphoseryl-tRNA(Cys); L-Pyrrolysyl-tRNA(Pyl)
